Pathway: Ascorbate and aldarate metabolism - Diaphorobacter nitroreducens
KEGG pathway dpy00053
Organism: Diaphorobacter nitroreducens (Prokaryotes > Bacteria > Betaproteobacteria > Diaphorobacter)
Derived from the reference map by orthology, which does not show that the pathway is active here.
Class: Metabolism > Carbohydrate metabolism

## UDP-GlcA/GalA biosynthesis, UDP-Glc => UDP-GlcA => UDP-GalA (module M00999, complete in this genome)
1. UDP-glucose => UDP-glucuronate. UDP-glucose + H2O + 2 NAD+ <=> UDP-glucuronate + 2 NADH + 2 H+ (R00286, EC 1.1.1.22). Catalysed by UDPglucose 6-dehydrogenase: BA022_12910.
2. UDP-glucuronate <=> UDP-D-galacturonate (R01385, EC 5.1.3.6). Catalysed by UDP-glucuronate 4-epimerase: BA022_12905.

## Further reactions
- L-Gulonate <=> L-Gulono-1,4-lactone. L-Gulono-1,4-lactone + H2O <=> L-Gulonate (R02933, EC 3.1.1.17). Catalysed by gluconolactonase: BA022_05095.
- D-Glucuronolactone <=> D-Glucarate. D-Glucuronolactone + NAD+ + 2 H2O <=> D-Glucarate + NADH + H+ (R02957, EC 1.2.1.3). Catalysed by aldehyde dehydrogenase (NAD+): BA022_03405.
- D-Glucarate <=> 5-Dehydro-4-deoxy-D-glucarate. D-Glucarate <=> 5-Dehydro-4-deoxy-D-glucarate + H2O (R02752, EC 4.2.1.40). Catalysed by glucarate dehydratase: BA022_05110, gudD (BA022_05140).
- 5-Dehydro-4-deoxy-D-glucarate <=> 2,5-Dioxopentanoate. 5-Dehydro-4-deoxy-D-glucarate <=> 2,5-Dioxopentanoate + H2O + CO2 (R02279, EC 4.2.1.41). Catalysed by 5-dehydro-4-deoxyglucarate dehydratase: BA022_05125.
- 2,5-Dioxopentanoate <=> 2-Oxoglutarate. 2,5-Dioxopentanoate + NADP+ + H2O <=> 2-Oxoglutarate + NADPH + H+ (R00264, EC 1.2.1.3). Catalysed by aldehyde dehydrogenase (NAD+): BA022_03405.
- D-Glucarate <=> 2-Dehydro-3-deoxy-D-glucarate. D-Glucarate <=> 2-Dehydro-3-deoxy-D-glucarate + H2O (R08056, EC 4.2.1.40). Catalysed by glucarate dehydratase: BA022_05110, gudD.

## Modules complete in this genome
- UDP-GlcA/GalA biosynthesis, UDP-Glc => UDP-GlcA => UDP-GalA (M00999)
